TGF-beta signaling pathway - Polyergus mexicanus
KEGG pathway pmec04350
Organism: Polyergus mexicanus (Eukaryotes > Animals > Insects > Hymenoptera)
Projected from a reference pathway through KEGG orthologs, so not all of it need apply to this organism.
Class: Environmental Information Processing > Signal transduction

[Interactions and regulation (reference wiring, genes placed by orthology)]
138934984 [BMP4] activates Tkv/Sax.
Tkv/Sax activates 138940768 [SMAD1] by phosphorylation.
Tkv/Sax binds Wit and Fra.
Actbeta activates Tkv/Sax.
138942255 [NBL1] inhibits Gbb/138934984 [BMP4].
Gbb/138934984 [BMP4] activates Wit.
Sog inhibits Gbb/138934984 [BMP4].
138940768 [SMAD1] activates Med.
138937125 [BAMBI] inhibits Tkv/Sax.
The complex of Med + 138940768 [SMAD1] induces expression of Emc.
Rl inhibits 138940768 [SMAD1] and Smox.
Smox activates Med.
138935122 [TMEM53]/138935884 [TMEM53]/138935885 [TMEM53] inhibits 138940768 [SMAD1].
Man1 inhibits 138940768 [SMAD1] and Smox.
138937125 [BAMBI] inhibits Babo.
Babo activates Smox by phosphorylation.
Dad inhibits Smox and 138940768 [SMAD1].
Dad binds Smurf.
Smurf inhibits Babo.
Sara dissociates from Smox.
The complex of Med + Smox activates the complex of Dp + 138937762 [E2F4_5] + 138933096 [RBL1].
The complex of Dp + 138937762 [E2F4_5] + 138933096 [RBL1] represses expression of Myc.
The complex of Skpa + Cul1 + Roc1a inhibits Smox.
138941079 [SKI] binds the complex of Hdac1/138945136 [HDAC1_2] + Sin3a.
The complex of 138941079 [SKI] + Hdac1/138945136 [HDAC1_2] + Sin3a inhibits Med.
138938459 [TGIF1] inhibits Smox.
Actbeta activates Put.
138937125 [BAMBI] inhibits Sax.
Sax activates Smox by phosphorylation.
Rho1 activates 138939738 [ROCK1].
Mts/Pp2a-29b activates 138935837 [RPS6KB]/138939167 [RPS6KB] by dephosphorylation.

[Genes]
Sog (138938606): (RefSeq) dorsal-ventral patterning protein Sog isoform X1 [K04657]
138942255: uncharacterized protein [K19558]
138934984: protein decapentaplegic [K04662]
Actbeta (138941117): (RefSeq) inhibin beta chain [K22687]
Gbb (138931800): (RefSeq) protein 60A [K16621]
138939885: thrombospondin type-1 domain-containing protein 4 isoform X1 [K23377]
138941159: thrombospondin type-1 domain-containing protein 4 isoform X1 [K23377]
138935123: fibrillin-2 [K06825]
Tkv (138941384): (RefSeq) bone morphogenetic protein receptor type-1B [K13578; EC 2.7.11.30]
Sax (138932445): (RefSeq) activin receptor type-1 [K04675; EC 2.7.11.30]
Wit (138939886): (RefSeq) bone morphogenetic protein receptor type-2 [K04671; EC 2.7.11.30]
Fra (138933037): (RefSeq) neogenin isoform X1 [K06766]
Babo (138941460): (RefSeq) TGF-beta receptor type-1 isoform X1 [K04674; EC 2.7.11.30]
Put (138943553): (RefSeq) activin receptor type-2A [K13596; EC 2.7.11.30]
138937125: uncharacterized protein [K10162]
138940768: protein mothers against dpp [K04676]
Smox (138939102): (RefSeq) mothers against decapentaplegic homolog 3 [K23605]
Med (138937595): (RefSeq) mothers against decapentaplegic homolog 4 isoform X1 [K04501]
Dad (138939956): (RefSeq) mothers against decapentaplegic homolog 6 [K04677]
Smurf (138935380): (RefSeq) E3 ubiquitin-protein ligase SMURF2 isoform X1 [K04678; EC 2.3.2.26]
Sara (138939228): (RefSeq) zinc finger FYVE domain-containing protein 16 isoform X1 [K04679]
Roc1a (138942637): (RefSeq) RING-box protein 1A [K03868; EC 2.3.2.32]
Cul1 (138935684): (RefSeq) cullin-1 [K03347]
Skpa (138932195): (RefSeq) S-phase kinase-associated protein 1 isoform X1 [K03094]
Rl (138935973): (RefSeq) mitogen-activated protein kinase 1 [K04371; EC 2.7.11.24]
138935122: transmembrane protein 53 [K28359]
138935884: uncharacterized protein [K28359]
138935885: uncharacterized protein isoform X1 [K28359]
Man1 (138945267): (RefSeq) inner nuclear membrane protein Man1 isoform X1 [K19410]
Rho1 (138940393): (RefSeq) ras-like GTP-binding protein Rho1 isoform X1 [K04513]
138939738: rho-associated, coiled-coil containing protein kinase 2 isoform X1 [K04514; EC 2.7.11.39]
Pp2a-29b (138938061): (RefSeq) serine/threonine-protein phosphatase 2A 65 kDa regulatory subunit A alpha isoform isoform X1 [K03456]
Mts (138937223): (RefSeq) serine/threonine-protein phosphatase 2A catalytic subunit alpha isoform [K04382; EC 3.1.3.16]
138935837: ribosomal protein S6 kinase beta-1 isoform X1 [K04688; EC 2.7.11.1]
138939167: ribosomal protein S6 kinase beta-1 [K04688; EC 2.7.11.1]
Emc (138935846): (RefSeq) basic helix-loop-helix domain-containing extra-macrochaetae [K17696]
138933096: retinoblastoma-like protein 1 isoform X1 [K04681]
138937762: transcription factor E2F5 isoform X1 [K04682]
Dp (138932020): (RefSeq) transcription factor Dp-1 [K04683]
138940454: histone lysine acetyltransferase CREBBP isoform X1 [K04498; EC 2.3.1.48]
138941079: ski oncogene-like [K26503]
Sin3a (138932798): (RefSeq) paired amphipathic helix protein Sin3a isoform X1 [K11644]
Hdac1 (138931947): (RefSeq) histone deacetylase HDAC1 [K06067; EC 3.5.1.98]
138945136: histone deacetylase HDAC1-like isoform X1 [K06067; EC 3.5.1.98]
138938459: uncharacterized protein isoform X1 [K19383]
Myc (138941537): (RefSeq) uncharacterized protein Myc [K04377]
